Chorismate biosynthesis in Pseudoclavibacter endophyticus

Class: Metabolic intermediate biosynthesis. Proteins placed by automatic annotation (unreviewed entries).

Sub-pathway: chorismate from D-erythrose 4-phosphate and phosphoenolpyruvate
Step 1 of 7: 3-deoxy-7-phosphoheptulonate synthase (EC 2.5.1.54). Genes: F8O04_08750 (A0A6H9WVA9)
  D-erythrose 4-phosphate + phosphoenolpyruvate + H2O = 7-phospho-2-dehydro-3-deoxy-D-arabino-heptonate + phosphate [RHEA:14717]
Step 2 of 7: 3-dehydroquinate synthase (EC 4.2.3.4). Genes: aroB (F8O04_07710, A0A6H9WQV8)
  7-phospho-2-dehydro-3-deoxy-D-arabino-heptonate = 3-dehydroquinate + phosphate [RHEA:21968]
Step 3 of 7: 3-dehydroquinate dehydratase (EC 4.2.1.10). Genes: aroQ (F8O04_07730, A0A6H9WLQ2)
  3-dehydroquinate = 3-dehydroshikimate + H2O [RHEA:21096]
Step 5 of 7: shikimate kinase (EC 2.7.1.71). Genes: aroK (F8O04_07705, A0A6H9WV55)
  shikimate + ATP = 3-phosphoshikimate + ADP + H(+) [RHEA:13121]
Step 6 of 7: 3-phosphoshikimate 1-carboxyvinyltransferase (EC 2.5.1.19). Genes: aroA (F8O04_06405, A0A6H9WLZ4)
  3-phosphoshikimate + phosphoenolpyruvate = 5-O-(1-carboxyvinyl)-3-phosphoshikimate + phosphate [RHEA:21256]
Step 7 of 7: chorismate synthase (EC 4.2.3.5). Genes: aroC (F8O04_07700, A0A6H9WGJ7)
  5-O-(1-carboxyvinyl)-3-phosphoshikimate = chorismate + phosphate [RHEA:21020]
